Pathway: Novobiocin biosynthesis - Haloferax mediterranei
KEGG pathway hme00401
Organism: Haloferax mediterranei (Prokaryotes > Archaea > Methanobacteriota > Haloferax)
Derived from the reference map by orthology, which does not show that the pathway is active here.
Class: Metabolism > Biosynthesis of other secondary metabolites

[Reactions]
* L-Tyrosine <=> 3-(4-Hydroxyphenyl)pyruvate. L-Tyrosine + 2-Oxoglutarate <=> 3-(4-Hydroxyphenyl)pyruvate + L-Glutamate (R00734, EC 2.6.1.1, 2.6.1.9). Catalysed by aspartate aminotransferase: avtA (HFX_0971), avtA (HFX_1659), aspC1 (HFX_6040); histidinol-phosphate aminotransferase: cobD (HFX_0580), hisC (HFX_1360).
* Prephenate => 3-(4-Hydroxyphenyl)pyruvate. Prephenate + NAD+ <=> 3-(4-Hydroxyphenyl)pyruvate + CO2 + NADH + H+ (R01728, EC 1.3.1.12). Catalysed by prephenate dehydrogenase: tyrA (HFX_1382).
